Purine nucleoside salvage in Sphaerochaeta halotolerans

Class: Purine metabolism. Proteins placed by automatic annotation (unreviewed entries).

Member: S-methyl-5'-thioinosine phosphorylase (EC 2.4.2.44). Genes: DYP60_10215 (A0A372MG32)
  S-methyl-5'-thioinosine + phosphate = 5-(methylsulfanyl)-alpha-D-ribose 1-phosphate + hypoxanthine [RHEA:30643]
Other members. Genes: DYP60_00055 (A0A372MKI7)
